Organism: Triticum dicoccoides
Source: MapMan bin assignment (PLAZA 5.0)

Genes assigned to this bin (2):
- LOC119309290 (enhanced ethylene response protein 5-like)
- TRIDC5AG032500

MapMan bin: RNA processing > messenger ribonucleoparticle (mRNP) export > TREX-2 mRNP trafficking complex > component PCID2/Thp1
Identifier: 16.10.2.2
Parent bin: RNA processing > messenger ribonucleoparticle (mRNP) export > TREX-2 mRNP trafficking complex
